A KEGG organism pathway
Organism: Desulfocapsa sulfexigens (Prokaryotes > Bacteria > Thermodesulfobacteriota > Desulfocapsa)
Projected from a reference pathway through KEGG orthologs, so not all of it need apply to this organism.

[Reaction sequence 1]
1. L-Glutamate => L-Glutamyl 5-phosphate. ATP + L-Glutamate <=> ADP + L-Glutamyl 5-phosphate (R00239, EC 2.7.2.11). Catalysed by glutamate 5-kinase: UWK_02810.
2. L-Glutamyl 5-phosphate => L-Glutamate 5-semialdehyde. L-Glutamate 5-semialdehyde + Orthophosphate + NADP+ <=> L-Glutamyl 5-phosphate + NADPH + H+ (R03313, EC 1.2.1.41). Catalysed by glutamate-5-semialdehyde dehydrogenase: UWK_02811.
3. L-Glutamate 5-semialdehyde <=> (S)-1-Pyrroline-5-carboxylate. L-Glutamate 5-semialdehyde <=> (S)-1-Pyrroline-5-carboxylate + H2O (R03314). Non-enzymatic.
4. (S)-1-Pyrroline-5-carboxylate <=> L-Proline. L-Proline + NADP+ <=> (S)-1-Pyrroline-5-carboxylate + NADPH + H+ (R01251, EC 1.5.1.2). Catalysed by pyrroline-5-carboxylate reductase: UWK_02348.

[Reaction sequence 2 (genes listed for only part of it)]
1. L-Arginine => Agmatine. L-Arginine <=> Agmatine + CO2 (R00566, EC 4.1.1.19). Catalysed by arginine decarboxylase: UWK_00576.
2. Agmatine => Putrescine. Agmatine + H2O <=> Putrescine + Urea (R01157, EC 3.5.3.11). Catalysed by agmatinase: UWK_00574.
3. New starting compound: S-Adenosyl-L-methionine => S-Adenosylmethioninamine. Reaction R00178. No gene is listed for this step.
4. S-Adenosylmethioninamine + Putrescine => Spermidine. S-Adenosylmethioninamine + Putrescine <=> 5'-Methylthioadenosine + Spermidine (R01920, EC 2.5.1.16). Catalysed by spermidine synthase: UWK_00497.

[Further reactions]
  (S)-1-Pyrroline-5-carboxylate <=> L-Proline. L-Proline + NAD+ <=> (S)-1-Pyrroline-5-carboxylate + NADH + H+ (R01248, EC 1.5.1.2). Catalysed by pyrroline-5-carboxylate reductase: UWK_02348.
  Putrescine => 4-Aminobutyraldehyde. Putrescine + 2-Oxoglutarate <=> 4-Aminobutyraldehyde + L-Glutamate (R01155, EC 2.6.1.82). Catalysed by putrescine aminotransferase: UWK_00860.
  Carboxyspermidine => Spermidine. Carboxyspermidine <=> Spermidine + CO2 (R09081, EC 4.1.1.96). Catalysed by carboxynorspermidine decarboxylase: UWK_00578.
  N1-[(S)-3-amino-3-carboxypropyl]agmatine => N1-(3-Aminopropyl)agmatine. N1-[(S)-3-amino-3-carboxypropyl]agmatine <=> N1-(3-Aminopropyl)agmatine + CO2 (R13284, EC 4.1.1.127). Catalysed by carboxyaminopropylagmatine decarboxylase: UWK_00578.
  N1-(3-Aminopropyl)agmatine => Urea + Spermidine. N1-(3-Aminopropyl)agmatine + H2O <=> Spermidine + Urea (R10347, EC 3.5.3.24). Catalysed by N1-aminopropylagmatine ureohydrolase: UWK_00574.
  L-1-Pyrroline-3-hydroxy-5-carboxylate => Hydroxyproline. Hydroxyproline + NAD+ <=> L-1-Pyrroline-3-hydroxy-5-carboxylate + NADH + H+ (R03291, EC 1.5.1.2). Catalysed by pyrroline-5-carboxylate reductase: UWK_02348.
  L-1-Pyrroline-3-hydroxy-5-carboxylate => Hydroxyproline. Hydroxyproline + NADP+ <=> L-1-Pyrroline-3-hydroxy-5-carboxylate + NADPH + H+ (R03293, EC 1.5.1.2). Catalysed by pyrroline-5-carboxylate reductase: UWK_02348.
  L-erythro-4-Hydroxyglutamate => (4R)-4-Hydroxy-2-oxoglutarate. L-erythro-4-Hydroxyglutamate + 2-Oxoglutarate <=> (4R)-4-Hydroxy-2-oxoglutarate + L-Glutamate (R05052, EC 2.6.1.1). Catalysed by aspartate aminotransferase: UWK_02201.
  Carboxynorspermidine => Norspermidine. Carboxynorspermidine <=> Norspermidine + CO2 (R09082, EC 4.1.1.96). Catalysed by carboxynorspermidine decarboxylase: UWK_00578.

Name of this pathway: Arginine and proline metabolism - Desulfocapsa sulfexigens
KEGG pathway dsf00330
Class: Metabolism > Amino acid metabolism

[Modules complete in this genome]
  Proline biosynthesis, glutamate => proline (M00015)
